A KEGG organism pathway
Organism: Haloterrigena turkmenica (Prokaryotes > Archaea > Methanobacteriota > Haloterrigena)
The steps and any description are KEGG's general ones. This genome's genes are matched to them by orthology.

Reactions
  1,3,4,6-Tetrachloro-1,4-cyclohexadiene => 2,4,5-Trichloro-2,5-cyclohexadiene-1-ol. 1,3,4,6-Tetrachloro-1,4-cyclohexadiene + H2O <=> 2,4,5-Trichloro-2,5-cyclohexadiene-1-ol + Hydrochloric acid (R05369, EC 3.8.1.5). Catalysed by haloalkane dehalogenase: Htur_1907.
  2,4,5-Trichloro-2,5-cyclohexadiene-1-ol => 2,5-Dichloro-2,5-cyclohexadiene-1,4-diol. 2,4,5-Trichloro-2,5-cyclohexadiene-1-ol + H2O <=> 2,5-Dichloro-2,5-cyclohexadiene-1,4-diol + Hydrochloric acid (R05370, EC 3.8.1.5). Catalysed by haloalkane dehalogenase: Htur_1907.
  Chloroacetic acid => Glycolate. Chloroacetic acid + H2O <=> Glycolate + Hydrochloric acid (R05287, EC 3.8.1.2). Catalysed by 2-haloacid dehalogenase: Htur_4367, Htur_2198.
  4-Chlorocatechol => 5-Chloro-2-hydroxymuconic semialdehyde. 4-Chlorocatechol + Oxygen <=> 5-Chloro-2-hydroxymuconic semialdehyde (R05406, EC 1.13.11.2). Catalysed by catechol 2,3-dioxygenase: Htur_4217, Htur_3542.
  beta-1,2,3,4,5,6-Hexachlorocyclohexane => beta-2,3,4,5,6-Pentachlorocyclohexanol. beta-1,2,3,4,5,6-Hexachlorocyclohexane + H2O <=> beta-2,3,4,5,6-Pentachlorocyclohexanol + Hydrochloric acid (R07669, EC 3.8.1.5). Catalysed by haloalkane dehalogenase: Htur_1907.
  beta-2,3,4,5,6-Pentachlorocyclohexanol => beta-2,3,5,6-Tetrachloro-1,4-cyclohexanediol. beta-2,3,4,5,6-Pentachlorocyclohexanol + H2O <=> beta-2,3,5,6-Tetrachloro-1,4-cyclohexanediol + Hydrochloric acid (R07670, EC 3.8.1.5). Catalysed by haloalkane dehalogenase: Htur_1907.

Name of this pathway: Chlorocyclohexane and chlorobenzene degradation - Haloterrigena turkmenica
KEGG pathway htu00361
Class: Metabolism > Xenobiotics biodegradation and metabolism
